Pantothenate/CoA biosynthesis in Fimbriimonas ginsengisoli Gsoil 348 GSoil 348

Genome GCF_000724625.1 (Other_Bacteria); 8 of 13 orthologous groups present.

- PanB, Ketopantoate hydroxymethyltransferase (COG0413; EC 2.1.2.11): OP10G_RS21355 (WP_025228401.1, 261 aa)
  (6R)-5,10-methylene-5,6,7,8-tetrahydrofolate + 3-methyl-2-oxobutanoate + H2O = 2-dehydropantoate + (6S)-5,6,7,8-tetrahydrofolate
- PanD, Aspartate 1-decarboxylase (COG0853; EC 4.1.1.11): OP10G_RS19360 (WP_052547851.1, 120 aa)
  L-aspartate + H(+) = beta-alanine + CO2
- GadA, Aspartate 1-decarboxylase (COG0076; EC 4.1.1.11): OP10G_RS04935 (WP_038472598.1, 494 aa), OP10G_RS13825 (WP_025225288.1, 461 aa)
  L-aspartate + H(+) = beta-alanine + CO2
- PanC, Pantothenate synthetase (pantoate--beta-alanine ligase, AMP-forming) (COG0414; EC 6.3.2.1): OP10G_RS21350 (WP_025228402.1, 275 aa)
  (R)-pantoate + beta-alanine + ATP = (R)-pantothenate + AMP + diphosphate + H(+)
- CoaA, Pantothenate kinase (COG1072; EC 2.7.1.33): OP10G_RS08305 (WP_025226353.1, 262 aa)
  (R)-pantothenate + ATP = (R)-4'-phosphopantothenate + ADP + H(+)
- CoaBC, Phosphopantothenoylcysteine synthetase (COG0452; EC 4.1.1.36;EC 6.3.2.5): OP10G_RS09370 (WP_025226151.1, 391 aa)
  N-[(R)-4-phosphopantothenoyl]-L-cysteine + H(+) = (R)-4'-phosphopantetheine + CO2; (R)-4'-phosphopantothenate + L-cysteine + CTP = N-[(R)-4-phosphopantothenoyl]-L-cysteine + CMP + diphosphate + H(+)
- CoaD, Phosphopantetheine adenylyltransferase (COG0669; EC 2.7.7.3): OP10G_RS09280 (WP_025226164.1, 162 aa)
  (R)-4'-phosphopantetheine + ATP + H(+) = 3'-dephospho-CoA + diphosphate
- CoaE, Dephospho-CoA kinase (COG0237; EC 2.7.1.24): OP10G_RS06230 (WP_025226747.1, 181 aa)
  3'-dephospho-CoA + ATP = ADP + CoA + H(+)
Not found in this genome: PanE (COG1893), aPPS (COG1701), PanK (COG5146), PoK (COG1829), CAB4 (COG1019)
